1-deoxy-D-xylulose 5-phosphate biosynthesis in Roseobacter litoralis Och 149

Class: Metabolic intermediate biosynthesis. Proteins placed by automatic annotation (unreviewed entries).

Sub-pathway: 1-deoxy-D-xylulose 5-phosphate from D-glyceraldehyde 3-phosphate and pyruvate
Step 1 of 1: 1-deoxy-D-xylulose-5-phosphate synthase (EC 2.2.1.7). Genes: dxs (RLO149_c040590, F7ZFF0), dxs (RLO149_p940250, F7ZM33)
  D-glyceraldehyde 3-phosphate + pyruvate + H(+) = 1-deoxy-D-xylulose 5-phosphate + CO2 [RHEA:12605]
